MapMan bin: Protein homeostasis > proteolysis > metallopeptidase activities > M48-class metallopeptidase activities > zinc metalloprotease (OMA1)
Species: Manihot esculenta
Database: MapMan bin assignment (MapMan store resource 540)
Identifier: 19.4.5.5.3
Parent bin: Protein homeostasis > proteolysis > metallopeptidase activities > M48-class metallopeptidase activities

Genes assigned to this bin (1):
- LOC110618286 (uncharacterized LOC110618286)
